# RNA processing > organelle machinery > plastidial mRNA stabilisation > ribonucleoprotein (CP33a)

Organism: Malus domestica
Source: MapMan bin assignment (PLAZA 5.0)

Genes assigned to this bin (2):
- MD14G1041200
- MD12G1042000

Identifier: 16.11.2.3
Parent bin: RNA processing > organelle machinery > plastidial mRNA stabilisation
